Heparan sulfate biosynthesis in Cynoglossus semilaevis

Class: Glycan metabolism. Proteins placed by automatic annotation (unreviewed entries).

Member: [heparan sulfate]-glucosamine N-sulfotransferase (EC 2.8.2.8). Genes: ENSCSEG00000010741.1 (A0A3P8VQZ0)
  alpha-D-glucosaminyl-[heparan sulfate](n) + 3'-phosphoadenylyl sulfate = N-sulfo-alpha-D-glucosaminyl-[heparan sulfate](n) + adenosine 3',5'-bisphosphate + 2 H(+) [RHEA:21980]
Member: protein xylosyltransferase (EC 2.4.2.26). Genes: ENSCSEG00000008700.1 (A0A3P8VH83), ENSCSEG00000011638.1 (A0A3P8VSF5), ENSCSEG00000017735.1 (A0A3P8WQK5)
  L-seryl-[protein] + UDP-alpha-D-xylose = 3-O-(beta-D-xylosyl)-L-seryl-[protein] + UDP + H(+) [RHEA:50192]
Other members. Genes: ENSCSEG00000009083.1 (A0A3P8VIH2), ENSCSEG00000018109.1 (A0A3P8WPD0)
